Mitochondrial fatty acid beta-oxidation in Drosophila kikkawai

Class: Lipid metabolism. Proteins placed by automatic annotation (unreviewed entries).

Member: medium-chain acyl-CoA dehydrogenase (EC 1.3.8.7). Genes: Mcad (A0A6P4HLS3)
  a medium-chain 2,3-saturated fatty acyl-CoA + oxidized [electron-transfer flavoprotein] + H(+) = a medium-chain (2E)-enoyl-CoA + reduced [electron-transfer flavoprotein] [RHEA:14477]
